MapMan bin: RNA processing > RNA surveillance > exosome complex > associated co-factor activities > Nuclear Exosome Targeting (NEXT) activation complex > RNA helicase component MTR4/HEN2
Species: Cenchrus purpureus
Database: MapMan bin assignment (PLAZA 5.0)
Identifier: 16.4.1.2.3.1
Parent bin: RNA processing > RNA surveillance > exosome complex > associated co-factor activities > Nuclear Exosome Targeting (NEXT) activation complex

Genes assigned to this bin (6):
GWHGAORA011138 GWHGAORA017718 GWHGAORA035489 GWHGAORA042728 GWHGAORA053966 GWHGAORA053977
